# Taurine and hypotaurine metabolism - Corynebacterium aurimucosum
KEGG pathway car00430
Organism: Corynebacterium aurimucosum (Prokaryotes > Bacteria > Actinomycetota > Corynebacterium)
Derived from the reference map by orthology, which does not show that the pathway is active here.
Class: Metabolism > Metabolism of other amino acids

Phosphate acetyltransferase-acetate kinase pathway, acetyl-CoA => acetate (module M00579, complete in this genome):
(1) Acetyl-CoA <=> Acetyl phosphate. Acetyl-CoA + Orthophosphate <=> CoA + Acetyl phosphate (R00230, EC 2.3.1.8). Catalysed by phosphate acetyltransferase: pta (cauri_2288).
(2) Acetyl phosphate <=> Acetate. ATP + Acetate <=> ADP + Acetyl phosphate (R00315, EC 2.7.2.1). Catalysed by acetate kinase: ack (cauri_2287).

Further reactions:
- L-Alanine <=> Pyruvate. L-Alanine + NAD+ + H2O <=> Pyruvate + Ammonia + NADH + H+ (R00396, EC 1.4.1.1). Catalysed by alanine dehydrogenase: ald (cauri_2048).

Modules complete in this genome:
- Phosphate acetyltransferase-acetate kinase pathway, acetyl-CoA => acetate (M00579)
